L-arginine biosynthesis in Segatella baroniae F0067

Class: Amino-acid biosynthesis. Proteins placed by automatic annotation (unreviewed entries).

Sub-pathway: N(2)-acetyl-L-ornithine from L-glutamate
Step 2 of 4: acetylglutamate kinase (EC 2.7.2.8). Genes: argB (HMPREF9135_2343, U2QGX9)
  N-acetyl-L-glutamate + ATP = N-acetyl-L-glutamyl 5-phosphate + ADP [RHEA:14629]
Step 3 of 4: N-acetyl-gamma-glutamyl-phosphate reductase (EC 1.2.1.38). Genes: argC (HMPREF9135_0548, U2P8Y7)
  N-acetyl-L-glutamate 5-semialdehyde + phosphate + NADP(+) = N-acetyl-L-glutamyl 5-phosphate + NADPH + H(+) [RHEA:21588]

Sub-pathway: carbamoyl phosphate from bicarbonate
Step 1 of 1: carbamoyl-phosphate synthase (glutamine-hydrolyzing) (EC 6.3.5.5). Genes: carA (HMPREF9135_1962, U2P649)
  hydrogencarbonate + L-glutamine + 2 ATP + H2O = carbamoyl phosphate + L-glutamate + 2 ADP + phosphate + 2 H(+) [RHEA:18633]
  L-glutamine + H2O = L-glutamate + NH4(+) [RHEA:15889]

Sub-pathway: L-arginine from L-ornithine and carbamoyl phosphate
Step 3 of 3: argininosuccinate lyase (EC 4.3.2.1). Genes: argH (HMPREF9135_1797, U2P3E4)
  2-(N(omega)-L-arginino)succinate = fumarate + L-arginine [RHEA:24020]

Not placed at a step:
Member: N-succinylornithine carbamoyltransferase (EC 2.1.3.11). Genes: argF' (HMPREF9135_0552, U2P939)
  N(2)-succinyl-L-ornithine + carbamoyl phosphate = N(2)-succinyl-L-citrulline + phosphate + H(+) [RHEA:25884]
Other members. Genes: argR (HMPREF9135_0544, U2P7W8), HMPREF9135_0546 (U2QN10)
